Organism: Olea europaea var. sylvestris
Source: Oeuropaea_sylvestrisCyc enzyme list, placed on PMN pathways by enzyme name (computationally predicted pathway/genome database)

Steps:
1. glycerone phosphate + NAD(P)H + H+ => sn-glycerol 3-phosphate + NAD(P)+ (EC 1.1.1.94)
   no enzyme is linked to this step in the database
2. an acyl-CoA + sn-glycerol 3-phosphate => a 2-lysophosphatidate + coenzyme A (EC 2.3.1.15)
   enzyme: acyl-CoA:sn-glycerol-3-phosphate 1-O-acyltransferase, encoded by Oeu030515.1, Oeu027094.2, Oeu024623.1, Oeu020057.1, Oeu015021.1, Oeu000060.1, Oeu039027.1, Oeu039026.1, Oeu046351.1, Oeu040039.1, Oeu049928.1, Oeu051847.1, Oeu009500.1
3. an acyl-CoA + a 2-lysophosphatidate => a phosphatidate + coenzyme A (EC 2.3.1.51)
   enzyme: acyl-CoA:1-acyl-sn-glycerol-3-phosphate 2-O-acyltransferase, encoded by Oeu025450.1, Oeu047750.1, Oeu020117.1, Oeu033777.1, Oeu054273.3, Oeu014324.1, Oeu030389.1, Oeu030387.1, Oeu064320.2, Oeu018010.1
4. CTP + a phosphatidate + H+ => a CDP-diacylglycerol + diphosphate (EC 2.7.7.41)
   enzyme: CTP:phosphatidate cytidyltransferase, encoded by Oeu032594.1, Oeu002608.1, Oeu007997.2, Oeu020733.1, Oeu056062.1, Oeu005823.1, Oeu039090.1
5. a CDP-diacylglycerol + sn-glycerol 3-phosphate => CMP + a phosphatidylglycerophosphate + H+ (EC 2.7.8.5)
   enzyme: phosphatidylglycerophosphate synthase, encoded by Oeu017251.1
6. a phosphatidylglycerophosphate + H2O => a phosphatidylglycerol + phosphate (EC 3.1.3.27)
   enzyme: phosphatidylglycerophosphatase, encoded by Oeu020065.1, Oeu040028.1
7. an acyl-[acyl-carrier protein] + sn-glycerol 3-phosphate => a 2-lysophosphatidate + a soluble [acyl-carrier protein] (EC 2.3.1.15)
   enzyme: acyl-acp:sn-glycerol-3-phosphate 1-O-acyltransferase, encoded by Oeu030515.1, Oeu027094.2, Oeu024623.1, Oeu020057.1, Oeu015021.1, Oeu000060.1, Oeu039027.1, Oeu039026.1, Oeu046351.1, Oeu040039.1, Oeu049928.1, Oeu051847.1, Oeu009500.1
   follows step 1
8. a 2-lysophosphatidate + an acyl-[acyl-carrier protein] => a phosphatidate + a soluble [acyl-carrier protein] (EC 2.3.1.51)
   no enzyme is linked to this step in the database
9. H+ + L-serine => ethanolamine + CO2 (EC 4.1.1)
   no enzyme is linked to this step in the database
10. ethanolamine + ATP => H+ + O-phosphoethanolamine + ADP (EC 2.7.1.82)
   enzyme: ethanolamine kinase, encoded by Oeu052708.1, Oeu046064.1, Oeu046063.1, Oeu061444.1
11. H+ + O-phosphoethanolamine + CTP => CDP-ethanolamine + diphosphate (EC 2.7.7.14)
   enzyme: ethanolamine-phosphate cytidylyltransferase, encoded by Oeu027960.3, Oeu011823.1, Oeu026911.1, Oeu026915.3
12. a 1,2-diacyl-sn-glycerol + CDP-ethanolamine => a phosphatidylethanolamine + CMP + H+ (EC 2.7.8.1)
   enzyme: 1,2-diacyl-sn-glycerol ethanolaminephosphotransferase, encoded by Oeu054562.1, Oeu024129.1
13. a CDP-diacylglycerol + L-serine => CMP + a phosphatidylserine + H+ (EC 2.7.8.8)
   enzyme: phosphatidylserine synthase, encoded by Oeu036128.1, Oeu048389.1, Oeu031392.1
14. a phosphatidylserine + H+ => a phosphatidylethanolamine + CO2 (EC 4.1.1.65)
   enzyme: phosphatidylserine decarboxylase, encoded by Oeu047370.1, Oeu037206.2, Oeu047368.1, Oeu047369.1
15. choline + ATP => H+ + phosphocholine + ADP (EC 2.7.1.32)
   enzyme: choline kinase, encoded by Oeu061444.1
16. H+ + phosphocholine + CTP => CDP-choline + diphosphate (EC 2.7.7.15)
   enzyme: CTP:phosphocholine cytidylyltransferase, encoded by Oeu003072.1, Oeu027264.3, Oeu046930.1
17. a 1,2-diacyl-sn-glycerol + CDP-choline => a phosphatidylcholine + CMP + H+ (EC 2.7.8.2)
   enzyme: diacylglycerol cholinephosphotransferase, encoded by Oeu042085.1, Oeu013867.1, Oeu013862.1, Oeu013866.1, Oeu054562.1, Oeu024129.1, Oeu042081.1
18. S-adenosyl-L-methionine + O-phosphoethanolamine => H+ + S-adenosyl-L-homocysteine + N-methylethanolamine phosphate (EC 2.1.1.103)
   enzyme: phosphoethanolamine N-methyltransferase, encoded by Oeu054633.1, Oeu017563.1, Oeu005093.1, Oeu011129.1, Oeu059154.2, Oeu059737.1, Oeu031771.1
19. S-adenosyl-L-methionine + N-methylethanolamine phosphate => H+ + N-dimethylethanolamine phosphate + S-adenosyl-L-homocysteine (EC 2.1.1.103)
   no enzyme is linked to this step in the database
20. S-adenosyl-L-methionine + N-dimethylethanolamine phosphate => H+ + phosphocholine + S-adenosyl-L-homocysteine (EC 2.1.1.103)
   no enzyme is linked to this step in the database
21. H+ + N-methylethanolamine phosphate + CTP => CDP-N-methylethanolamine + diphosphate (EC 2.7.7.57)
   no enzyme is linked to this step in the database
   follows step 18
22. CDP-N-methylethanolamine + a 1,2-diacyl-sn-glycerol => a phosphatidyl-N-methylethanolamine + CMP + H+ (EC 2.7.8)
   no enzyme is linked to this step in the database
23. S-adenosyl-L-methionine + a phosphatidyl-N-methylethanolamine => a phosphatidyl-N-dimethylethanolamine + H+ + S-adenosyl-L-homocysteine (EC 2.1.1.71)
   enzyme: phosphatidyl-N-methylethanolamine N-methyltransferase, encoded by Oeu060130.1, Oeu028270.1
24. S-adenosyl-L-methionine + a phosphatidyl-N-dimethylethanolamine => a phosphatidylcholine + S-adenosyl-L-homocysteine + H+ (EC 2.1.1.71)
   no enzyme is linked to this step in the database
25. H+ + N-dimethylethanolamine phosphate + CTP => CDP-N-dimethylethanolamine + diphosphate (EC 2.7.7)
   no enzyme is linked to this step in the database
   follows step 19
26. CDP-N-dimethylethanolamine + a 1,2-diacyl-sn-glycerol => a phosphatidyl-N-dimethylethanolamine + CMP + H+ (EC 2.7.8)
   no enzyme is linked to this step in the database
27. a phosphatidylethanolamine + L-serine <=> a phosphatidylserine + ethanolamine (EC 2.7.8.29)
   no enzyme is linked to this step in the database
28. a CDP-diacylglycerol + myo-inositol => a 1-phosphatidyl-1D-myo-inositol + CMP + H+ (EC 2.7.8.11)
   enzyme: phosphatidylinositol synthase, encoded by Oeu061402.1, Oeu005708.1

Genes (69): Oeu030515.1, Oeu027094.2, Oeu024623.1, Oeu020057.1, Oeu015021.1, Oeu000060.1, Oeu039027.1, Oeu039026.1, Oeu046351.1, Oeu040039.1, Oeu049928.1, Oeu051847.1, Oeu009500.1, Oeu025450.1, Oeu047750.1, Oeu020117.1, Oeu033777.1, Oeu054273.3, Oeu014324.1, Oeu030389.1, Oeu030387.1, Oeu064320.2, Oeu018010.1, Oeu032594.1, Oeu002608.1, Oeu007997.2, Oeu020733.1, Oeu056062.1, Oeu005823.1, Oeu039090.1, Oeu017251.1, Oeu020065.1, Oeu040028.1, Oeu052708.1, Oeu046064.1, Oeu046063.1, Oeu061444.1, Oeu027960.3, Oeu011823.1, Oeu026911.1, Oeu026915.3, Oeu054562.1, Oeu024129.1, Oeu036128.1, Oeu048389.1, Oeu031392.1, Oeu047370.1, Oeu037206.2, Oeu047368.1, Oeu047369.1, Oeu003072.1, Oeu027264.3, Oeu046930.1, Oeu042085.1, Oeu013867.1, Oeu013862.1, Oeu013866.1, Oeu042081.1, Oeu054633.1, Oeu017563.1, Oeu005093.1, Oeu011129.1, Oeu059154.2, Oeu059737.1, Oeu031771.1, Oeu060130.1, Oeu028270.1, Oeu061402.1, Oeu005708.1

Pathway name: superpathway of phospholipid biosynthesis II (plants)

Identifier: PHOSLIPSYN2-PWY
Synonyms: phosphoglyceride biosynthesis
Pathway class: Phospholipid Biosynthesis
Evidence in the reference record: author statement

Summary (from the reference record of this pathway):
Phospholipids are the major structural components of biological membranes. Some phospholipids (i.e. phosphatidylinositol) also serve as important lipid-signaling molecules. In plants, phospholipids predominate extra-chloroplast membranes including the plasma membrane, mitochondria membrane, endoplasmic reticulum, and microsomal membrane, with phosphatidylcholine and phosphatidylethanolamine being the major constituents. On the other hand, glycolipids predominate chloroplast envolope and thylakoid membranes. Phosphatidylglycerol is the only phospholipid found in chloroplast thylakoids, and is critical for the structural and functional integrity of the thylakoid membranes. Phospholipids are mostly synthesized in the endoplasmic reticulum membrane. Once synthesized, they are transported to other phospholipid containing membranes. However, genetic and biochemical evidence has demonstrated that phosphatidylglycerol can be synthesized in the plastids[PMID 16774646]. In addition, mitochondria also contain enzymes for phospholipid synthesis, thus we cannot rule out the possibility that phospholipids can be synthesized there.
